Organism: Roseovarius albus. Proteins placed by automatic annotation (unreviewed entries).

Sub-pathway: L-histidine from 5-phospho-alpha-D-ribose 1-diphosphate
Step 1 of 9: ATP phosphoribosyltransferase (EC 2.4.2.17). Genes: hisG (ROA7450_04011, A0A1X7A9J4)
  1-(5-phospho-beta-D-ribosyl)-ATP + diphosphate = 5-phospho-alpha-D-ribose 1-diphosphate + ATP [RHEA:18473]
Step 2 of 9: phosphoribosyl-ATP diphosphatase (EC 3.6.1.31). Genes: hisE (ROA7450_03203, A0A1X6ZUZ6)
  1-(5-phospho-beta-D-ribosyl)-ATP + H2O = 1-(5-phospho-beta-D-ribosyl)-5'-AMP + diphosphate + H(+) [RHEA:22828]
Step 3 of 9: phosphoribosyl-AMP cyclohydrolase (EC 3.5.4.19); phosphoribosyl-ATP diphosphatase (EC 3.6.1.31). Genes: hisI (ROA7450_01677, A0A1X6YYW0)
  1-(5-phospho-beta-D-ribosyl)-5'-AMP + H2O = 1-(5-phospho-beta-D-ribosyl)-5-[(5-phospho-beta-D-ribosylamino)methylideneamino]imidazole-4-carboxamide [RHEA:20049]
  1-(5-phospho-beta-D-ribosyl)-ATP + H2O = 1-(5-phospho-beta-D-ribosyl)-5'-AMP + diphosphate + H(+) [RHEA:22828]
Step 4 of 9: 1-(5-phosphoribosyl)-5-[(5-phosphoribosylamino)methylideneamino]imidazole-4-carboxamide isomerase (EC 5.3.1.16). Genes: hisA_1 (ROA7450_02244, A0A1X6ZB19), hisA_2 (ROA7450_03199, A0A1X6ZU20)
  1-(5-phospho-beta-D-ribosyl)-5-[(5-phospho-beta-D-ribosylamino)methylideneamino]imidazole-4-carboxamide = 5-[(5-phospho-1-deoxy-D-ribulos-1-ylimino)methylamino]-1-(5-phospho-beta-D-ribosyl)imidazole-4-carboxamide [RHEA:15469]
Step 5 of 9: imidazole glycerol-phosphate synthase (EC 4.3.2.10). Genes: hisF (ROA7450_03202, A0A1X6ZUE5)
  5-[(5-phospho-1-deoxy-D-ribulos-1-ylimino)methylamino]-1-(5-phospho-beta-D-ribosyl)imidazole-4-carboxamide + L-glutamine = D-erythro-1-(imidazol-4-yl)glycerol 3-phosphate + 5-amino-1-(5-phospho-beta-D-ribosyl)imidazole-4-carboxamide + L-glutamate + H(+) [RHEA:24793]
Step 5 of 9: imidazole glycerol-phosphate synthase (EC 4.3.2.10); glutaminase (EC 3.5.1.2). Genes: hisH1 (ROA7450_03195, A0A1X6ZU94)
  5-[(5-phospho-1-deoxy-D-ribulos-1-ylimino)methylamino]-1-(5-phospho-beta-D-ribosyl)imidazole-4-carboxamide + L-glutamine = D-erythro-1-(imidazol-4-yl)glycerol 3-phosphate + 5-amino-1-(5-phospho-beta-D-ribosyl)imidazole-4-carboxamide + L-glutamate + H(+) [RHEA:24793]
  L-glutamine + H2O = L-glutamate + NH4(+) [RHEA:15889]
Step 6 of 9: imidazoleglycerol-phosphate dehydratase (EC 4.2.1.19). Genes: hisB (ROA7450_03194, A0A1X6ZU28)
  D-erythro-1-(imidazol-4-yl)glycerol 3-phosphate = 3-(imidazol-4-yl)-2-oxopropyl phosphate + H2O [RHEA:11040]
Step 7 of 9: histidinol-phosphate transaminase (EC 2.6.1.9). Genes: hisC2_2 (ROA7450_01968, A0A1X6Z4H4)
  L-histidinol phosphate + 2-oxoglutarate = 3-(imidazol-4-yl)-2-oxopropyl phosphate + L-glutamate [RHEA:23744]
Step 9 of 9: histidinol dehydrogenase (EC 1.1.1.23). Genes: hisD (ROA7450_03395, A0A1X6ZXY9)
  L-histidinol + 2 NAD(+) + H2O = L-histidine + 2 NADH + 3 H(+) [RHEA:20641]

Pathway: L-histidine biosynthesis (amino-acid biosynthesis) in Roseovarius albus.
